A KEGG organism pathway
Organism: Roseiflexus sp. RS-1 (Prokaryotes > Bacteria > Chloroflexota > Roseiflexus)
The steps and any description are KEGG's general ones. This genome's genes are matched to them by orthology.

## Reaction sequence 1
(1) 5-Phospho-alpha-D-ribose 1-diphosphate + L-Glutamine => 5-Phosphoribosylamine. 5-Phosphoribosylamine + Diphosphate + L-Glutamate <=> L-Glutamine + 5-Phospho-alpha-D-ribose 1-diphosphate + H2O (R01072, EC 2.4.2.14). Catalysed by amidophosphoribosyltransferase: RoseRS_3743.
(2) 5-Phosphoribosylamine => 5'-Phosphoribosylglycinamide. ATP + 5-Phosphoribosylamine + Glycine <=> ADP + Orthophosphate + 5'-Phosphoribosylglycinamide (R04144, EC 6.3.4.13). Catalysed by phosphoribosylamine---glycine ligase: RoseRS_2692, RoseRS_0351.
(3) 5'-Phosphoribosylglycinamide => 5'-Phosphoribosyl-N-formylglycinamide. 10-Formyltetrahydrofolate + 5'-Phosphoribosylglycinamide <=> Tetrahydrofolate + 5'-Phosphoribosyl-N-formylglycinamide (R04325, EC 2.1.2.2). Catalysed by phosphoribosylglycinamide formyltransferase 1: RoseRS_2693.
(4) 5'-Phosphoribosyl-N-formylglycinamide => 2-(Formamido)-N1-(5'-phosphoribosyl)acetamidine. ATP + 5'-Phosphoribosyl-N-formylglycinamide + L-Glutamine + H2O <=> ADP + Orthophosphate + 2-(Formamido)-N1-(5'-phosphoribosyl)acetamidine + L-Glutamate (R04463, EC 6.3.5.3). Catalysed by phosphoribosylformylglycinamidine synthase subunit PurQ / glutaminase: RoseRS_1845; phosphoribosylformylglycinamidine synthase subunit PurSL: RoseRS_2622.
(5) 2-(Formamido)-N1-(5'-phosphoribosyl)acetamidine => Aminoimidazole ribotide. ATP + 2-(Formamido)-N1-(5'-phosphoribosyl)acetamidine <=> ADP + Orthophosphate + Aminoimidazole ribotide (R04208, EC 6.3.3.1). Catalysed by phosphoribosylformylglycinamidine cyclo-ligase: RoseRS_2554.
(6) Aminoimidazole ribotide => 5-Carboxyamino-1-(5-phospho-D-ribosyl)imidazole. ATP + Aminoimidazole ribotide + HCO3- <=> ADP + Orthophosphate + 5-Carboxyamino-1-(5-phospho-D-ribosyl)imidazole (R07404, EC 6.3.4.18). Catalysed by 5-(carboxyamino)imidazole ribonucleotide synthase: RoseRS_1820.
(7) 5-Carboxyamino-1-(5-phospho-D-ribosyl)imidazole <=> 1-(5-Phospho-D-ribosyl)-5-amino-4-imidazolecarboxylate (R07405, EC 5.4.99.18). Catalysed by 5-(carboxyamino)imidazole ribonucleotide mutase: RoseRS_1821.
(8) 1-(5-Phospho-D-ribosyl)-5-amino-4-imidazolecarboxylate <=> 1-(5'-Phosphoribosyl)-5-amino-4-(N-succinocarboxamide)-imidazole. ATP + 1-(5-Phospho-D-ribosyl)-5-amino-4-imidazolecarboxylate + L-Aspartate <=> ADP + Orthophosphate + 1-(5'-Phosphoribosyl)-5-amino-4-(N-succinocarboxamide)-imidazole (R04591, EC 6.3.2.6). Catalysed by phosphoribosylaminoimidazole-succinocarboxamide synthase: RoseRS_2552.
(9) 1-(5'-Phosphoribosyl)-5-amino-4-(N-succinocarboxamide)-imidazole <=> 1-(5'-Phosphoribosyl)-5-amino-4-imidazolecarboxamide. 1-(5'-Phosphoribosyl)-5-amino-4-(N-succinocarboxamide)-imidazole <=> Fumarate + 1-(5'-Phosphoribosyl)-5-amino-4-imidazolecarboxamide (R04559, EC 4.3.2.2). Catalysed by adenylosuccinate lyase: RoseRS_0043.
(10) 1-(5'-Phosphoribosyl)-5-amino-4-imidazolecarboxamide => 1-(5'-Phosphoribosyl)-5-formamido-4-imidazolecarboxamide. 10-Formyltetrahydrofolate + 1-(5'-Phosphoribosyl)-5-amino-4-imidazolecarboxamide <=> Tetrahydrofolate + 1-(5'-Phosphoribosyl)-5-formamido-4-imidazolecarboxamide (R04560, EC 2.1.2.3). Catalysed by phosphoribosylaminoimidazolecarboxamide formyltransferase / IMP cyclohydrolase: RoseRS_0206.
(11) 1-(5'-Phosphoribosyl)-5-formamido-4-imidazolecarboxamide <=> IMP. IMP + H2O <=> 1-(5'-Phosphoribosyl)-5-formamido-4-imidazolecarboxamide (R01127, EC 3.5.4.10). Catalysed by phosphoribosylaminoimidazolecarboxamide formyltransferase / IMP cyclohydrolase: RoseRS_0206.

## Reaction sequence 2
(1) IMP => Xanthosine 5'-phosphate. IMP + NAD+ + H2O <=> Xanthosine 5'-phosphate + NADH + H+ (R01130, EC 1.1.1.205). Catalysed by IMP dehydrogenase: RoseRS_0697.
(2) Xanthosine 5'-phosphate => GMP. ATP + Xanthosine 5'-phosphate + Ammonia <=> AMP + Diphosphate + GMP (R01230, EC 6.3.5.2). Catalysed by GMP synthase (glutamine-hydrolysing): RoseRS_2132. Alternatively: ATP + Xanthosine 5'-phosphate + L-Glutamine + H2O <=> AMP + Diphosphate + GMP + L-Glutamate (R01231, EC 6.3.5.2). Catalysed by GMP synthase (glutamine-hydrolysing): RoseRS_2132.
(3) GMP <=> GDP. ATP + GMP <=> ADP + GDP (R00332, EC 2.7.4.8). Catalysed by guanylate kinase: RoseRS_3599.
(4) GDP <=> GTP. ATP + GDP <=> ADP + GTP (R00330, EC 2.7.4.6). Catalysed by nucleoside-diphosphate kinase: RoseRS_0772.

## Reaction sequence 3
(1) IMP => N6-(1,2-Dicarboxyethyl)-AMP. GTP + IMP + L-Aspartate <=> GDP + Orthophosphate + N6-(1,2-Dicarboxyethyl)-AMP (R01135, EC 6.3.4.4). Catalysed by adenylosuccinate synthase: RoseRS_4214.
(2) N6-(1,2-Dicarboxyethyl)-AMP => AMP. N6-(1,2-Dicarboxyethyl)-AMP <=> Fumarate + AMP (R01083, EC 4.3.2.2). Catalysed by adenylosuccinate lyase: RoseRS_0043.
(3) AMP <=> ADP. ATP + AMP <=> 2 ADP (R00127, EC 2.7.4.3). Catalysed by adenylate kinase: RoseRS_1164, RoseRS_1214.
(4) ADP <=> ATP. ATP + NDP <=> ADP + Nucleoside triphosphate (R00331, EC 2.7.4.6). Catalysed by nucleoside-diphosphate kinase: RoseRS_0772.

## Reaction sequence 4
(1) ADP => dADP. dADP + Thioredoxin disulfide + H2O <=> Thioredoxin + ADP (R02017, EC 1.17.4.1). Catalysed by ribonucleoside-diphosphate reductase beta chain: RoseRS_1973.
(2) dADP <=> dATP. ATP + dADP <=> ADP + dATP (R01137, EC 2.7.4.6). Catalysed by nucleoside-diphosphate kinase: RoseRS_0772.
(3) New starting compound: GDP => dGDP. dGDP + Thioredoxin disulfide + H2O <=> GDP + Thioredoxin (R02019, EC 1.17.4.1). Catalysed by ribonucleoside-diphosphate reductase beta chain: RoseRS_1973.
(4) dGDP <=> dGTP. ATP + dGDP <=> ADP + dGTP (R01857, EC 2.7.4.6). Catalysed by nucleoside-diphosphate kinase: RoseRS_0772.
(5) New starting compound: CDP => dCDP. dCDP + Thioredoxin disulfide + H2O <=> Thioredoxin + CDP (R02024, EC 1.17.4.1). Catalysed by ribonucleoside-diphosphate reductase beta chain: RoseRS_1973.
(6) dCDP => dCTP. ATP + dCDP <=> ADP + dCTP (R02326, EC 2.7.4.6). Catalysed by nucleoside-diphosphate kinase: RoseRS_0772.
(7) New starting compound: UDP => dUDP. dUDP + Thioredoxin disulfide + H2O <=> Thioredoxin + UDP (R02018, EC 1.17.4.1). Catalysed by ribonucleoside-diphosphate reductase beta chain: RoseRS_1973.
(8) dUDP => dUTP. ATP + dUDP <=> ADP + dUTP (R02331, EC 2.7.4.6). Catalysed by nucleoside-diphosphate kinase: RoseRS_0772.

## Reaction sequence 5 (genes listed for only part of it)
(1) AMP => IMP. Reaction R00181. No gene is listed for this step.
(2) IMP => Inosine. IMP + H2O <=> Inosine + Orthophosphate (R01126, EC 3.1.3.5). Catalysed by 5'-nucleotidase / UDP-sugar diphosphatase: RoseRS_0843.
(3) From the substrate of step 1: AMP => Adenosine. AMP + H2O <=> Adenosine + Orthophosphate (R00183, EC 3.1.3.5). Catalysed by 5'-nucleotidase / UDP-sugar diphosphatase: RoseRS_0843.
(4) Adenosine => Inosine. Adenosine + H2O <=> Inosine + Ammonia (R01560, EC 3.5.4.4). Catalysed by adenosine deaminase: RoseRS_2867.
(5) Inosine <=> Hypoxanthine. Inosine + Orthophosphate <=> Hypoxanthine + alpha-D-Ribose 1-phosphate (R01863, EC 2.4.2.1). Catalysed by purine-nucleoside phosphorylase: RoseRS_1299.
(6) Hypoxanthine => Xanthine. Reaction R01768 or R01769. No gene is listed for this step.
(7) Xanthine => Urate. Reaction R02103 or R02107. No gene is listed for this step.

## Reaction sequence 6 (genes listed for only part of it)
(1) GMP => Guanosine. GMP + H2O <=> Guanosine + Orthophosphate (R01227, EC 3.1.3.5). Catalysed by 5'-nucleotidase / UDP-sugar diphosphatase: RoseRS_0843.
(2) Guanosine <=> Guanine. Guanosine + Orthophosphate <=> Guanine + alpha-D-Ribose 1-phosphate (R02147, EC 2.4.2.1). Catalysed by purine-nucleoside phosphorylase: RoseRS_1299.
(3) Guanine => Xanthine. Reaction R01676. No gene is listed for this step.
(4) Xanthine => Urate. Reaction R02103 or R02107. No gene is listed for this step.

## Further reactions
* D-Ribose 5-phosphate => 5-Phospho-alpha-D-ribose 1-diphosphate. ATP + D-Ribose 5-phosphate <=> AMP + 5-Phospho-alpha-D-ribose 1-diphosphate (R01049, EC 2.7.6.1). Catalysed by ribose-phosphate pyrophosphokinase: RoseRS_4537, RoseRS_4394, RoseRS_0965.
* 1-(5'-Phosphoribosyl)-5-amino-4-imidazolecarboxamide <=> 5-Amino-4-imidazolecarboxyamide. 1-(5'-Phosphoribosyl)-5-amino-4-imidazolecarboxamide + Diphosphate <=> 5-Amino-4-imidazolecarboxyamide + 5-Phospho-alpha-D-ribose 1-diphosphate (R04378, EC 2.4.2.7). Catalysed by adenine phosphoribosyltransferase: RoseRS_0741.
* Hypoxanthine => IMP. IMP + Diphosphate <=> Hypoxanthine + 5-Phospho-alpha-D-ribose 1-diphosphate (R01132, EC 2.4.2.8). Catalysed by bifunctional protein TilS/HprT: RoseRS_0321.
* Adenine <=> Deoxyadenosine. Deoxyadenosine + Orthophosphate <=> Adenine + 2-Deoxy-D-ribose 1-phosphate (R02557, EC 2.4.2.1). Catalysed by purine-nucleoside phosphorylase: RoseRS_1299.
* Deoxyadenosine => dAMP. ATP + Deoxyadenosine <=> ADP + dAMP (R02089, EC 2.7.1.76). Catalysed by deoxyadenosine/deoxycytidine kinase: RoseRS_0778.
* dAMP <=> dADP. ATP + dAMP <=> ADP + dADP (R01547, EC 2.7.4.3). Catalysed by adenylate kinase: RoseRS_1164, RoseRS_1214.
* dAMP <=> Deoxyadenosine. dAMP + H2O <=> Deoxyadenosine + Orthophosphate (R02088, EC 3.1.3.5). Catalysed by 5'-nucleotidase / UDP-sugar diphosphatase: RoseRS_0843.
* Deoxyadenosine => Deoxyinosine. Deoxyadenosine + H2O <=> Deoxyinosine + Ammonia (R02556, EC 3.5.4.4). Catalysed by adenosine deaminase: RoseRS_2867.
* Deoxyinosine <=> Hypoxanthine. Deoxyinosine + Orthophosphate <=> Hypoxanthine + 2-Deoxy-D-ribose 1-phosphate (R02748, EC 2.4.2.1). Catalysed by purine-nucleoside phosphorylase: RoseRS_1299.
* AMP <=> Adenine. AMP + Diphosphate <=> Adenine + 5-Phospho-alpha-D-ribose 1-diphosphate (R00190, EC 2.4.2.7). Catalysed by adenine phosphoribosyltransferase: RoseRS_0741.
* Adenosine <=> AMP. ATP + Adenosine <=> ADP + AMP (R00185, EC 2.7.1.20). Catalysed by adenosine kinase: RoseRS_0487.
* Adenosine <=> Adenine. Adenosine + Orthophosphate <=> Adenine + alpha-D-Ribose 1-phosphate (R01561, EC 2.4.2.1). Catalysed by purine-nucleoside phosphorylase: RoseRS_1299.
* Xanthine => Xanthosine 5'-phosphate. Xanthosine 5'-phosphate + Diphosphate <=> Xanthine + 5-Phospho-alpha-D-ribose 1-diphosphate (R02142, EC 2.4.2.8). Catalysed by bifunctional protein TilS/HprT: RoseRS_0321.
* Xanthosine 5'-phosphate => Xanthosine. Xanthosine 5'-phosphate + H2O <=> Xanthosine + Orthophosphate (R02719, EC 3.1.3.5). Catalysed by 5'-nucleotidase / UDP-sugar diphosphatase: RoseRS_0843.
* Xanthosine <=> Xanthine. Xanthosine + Orthophosphate <=> Xanthine + alpha-D-Ribose 1-phosphate (R02297, EC 2.4.2.1). Catalysed by purine-nucleoside phosphorylase: RoseRS_1299.
* ATP => 3',5'-Cyclic AMP. ATP <=> 3',5'-Cyclic AMP + Diphosphate (R00089, EC 4.6.1.1). Catalysed by adenylate cyclase: RoseRS_2694, RoseRS_1638.
* Guanine => GMP. GMP + Diphosphate <=> Guanine + 5-Phospho-alpha-D-ribose 1-diphosphate (R01229, EC 2.4.2.8). Catalysed by bifunctional protein TilS/HprT: RoseRS_0321.
* dGTP => dGMP. dGTP + H2O <=> dGMP + Diphosphate (R01855, EC 3.6.1.-). Catalysed by XTP/dITP diphosphohydrolase: RoseRS_2249.
* dGMP <=> Deoxyguanosine. dGMP + H2O <=> Deoxyguanosine + Orthophosphate (R01968, EC 3.1.3.5). Catalysed by 5'-nucleotidase / UDP-sugar diphosphatase: RoseRS_0843.
* dGMP <=> dGDP. ATP + dGMP <=> ADP + dGDP (R02090, EC 2.7.4.8). Catalysed by guanylate kinase: RoseRS_3599.
* N6-Succino-2-amino-2'-deoxyadenylate => dZMP. N6-Succino-2-amino-2'-deoxyadenylate <=> dZMP + Fumarate (R12851, EC 4.3.2.2). Catalysed by adenylosuccinate lyase: RoseRS_0043.
* dZMP => dZDP. dZMP + ATP <=> dZDP + ADP (R12852, EC 2.7.4.8). Catalysed by guanylate kinase: RoseRS_3599.
* dZDP => dZTP. dZDP + ATP <=> dZTP + ADP (R12853, EC 2.7.4.6). Catalysed by nucleoside-diphosphate kinase: RoseRS_0772.
* Deoxyguanosine <=> Guanine. Deoxyguanosine + Orthophosphate <=> Guanine + 2-Deoxy-D-ribose 1-phosphate (R01969, EC 2.4.2.1). Catalysed by purine-nucleoside phosphorylase: RoseRS_1299.
* dGTP => Deoxyguanosine. dGTP + H2O <=> Deoxyguanosine + Triphosphate (R01856, EC 3.1.5.1). Catalysed by dGTPase: RoseRS_0289.
* GTP => Guanosine 3'-diphosphate 5'-triphosphate. ATP + GTP <=> AMP + Guanosine 3'-diphosphate 5'-triphosphate (R00429, EC 2.7.6.5). Catalysed by GTP diphosphokinase / guanosine-3',5'-bis(diphosphate) 3'-diphosphatase: RoseRS_4122.
* Guanosine 3'-diphosphate 5'-triphosphate <=> Guanosine 3',5'-bis(diphosphate). Guanosine 3'-diphosphate 5'-triphosphate + H2O <=> Guanosine 3',5'-bis(diphosphate) + Orthophosphate (R03409, EC 3.6.1.11, 3.6.1.40). Catalysed by exopolyphosphatase / guanosine-5'-triphosphate,3'-diphosphate pyrophosphatase: RoseRS_0819.
* Guanosine 3',5'-bis(diphosphate) <=> GDP. Guanosine 3',5'-bis(diphosphate) + H2O <=> GDP + Diphosphate (R00336, EC 3.1.7.2). Catalysed by GTP diphosphokinase / guanosine-3',5'-bis(diphosphate) 3'-diphosphatase: RoseRS_4122.
* GTP => 3',5'-Cyclic GMP. GTP <=> 3',5'-Cyclic GMP + Diphosphate (R00434, EC 4.6.1.1). Catalysed by adenylate cyclase: RoseRS_2694, RoseRS_1638.
* IDP <=> ITP. ATP + IDP <=> ADP + ITP (R00722, EC 2.7.4.6). Catalysed by nucleoside-diphosphate kinase: RoseRS_0772.
* ITP => IMP. ITP + H2O <=> IMP + Diphosphate (R00720, EC 3.6.1.66). Catalysed by XTP/dITP diphosphohydrolase: RoseRS_2249.
* ADP-ribose => D-Ribose 5-phosphate. ADP-ribose + H2O <=> AMP + D-Ribose 5-phosphate (R01054, EC 3.6.1.13, 3.6.1.-). Catalysed by ADP-ribose diphosphatase: RoseRS_2429.
* XTP => Xanthosine 5'-phosphate. XTP + H2O <=> Xanthosine 5'-phosphate + Diphosphate (R02720, EC 3.6.1.66). Catalysed by XTP/dITP diphosphohydrolase: RoseRS_2249.
* dIDP <=> dITP. ATP + dIDP <=> ADP + dITP (R03530, EC 2.7.4.6). Catalysed by nucleoside-diphosphate kinase: RoseRS_0772.
* dITP => 2'-Deoxyinosine 5'-phosphate. dITP + H2O <=> 2'-Deoxyinosine 5'-phosphate + Diphosphate (R03531, EC 3.6.1.66). Catalysed by XTP/dITP diphosphohydrolase: RoseRS_2249.
* Sulfate => Adenylyl sulfate. ATP + Sulfate <=> Diphosphate + Adenylyl sulfate (R00529, EC 2.7.7.4). Catalysed by sulfate adenylyltransferase: RoseRS_3336.

This pathway is Purine metabolism - Roseiflexus sp. RS-1.
KEGG pathway rrs00230
Class: Metabolism > Nucleotide metabolism

## Modules complete in this genome
* De novo purine biosynthesis, PRPP + glutamine => IMP (M00048)
* Adenine ribonucleotide biosynthesis, IMP => ADP,ATP (M00049)
* Guanine ribonucleotide biosynthesis, IMP => GDP,GTP (M00050)
* PRPP biosynthesis, ribose-5P => PRPP (M00005)
